One subsystem of Gut microbiome atlas model msp_0788, a genome-scale metabolic model of unclassified Rhodospirillaceae (metagenomic species pangenome msp_0788): 4 reactions.
The model file names no subsystems; reactions are grouped by the subsystem or pathway that their identifiers have in BiGG, VMH, KEGG or MetaCyc, so a group may be only a fragment of its pathway.

1. L-Glutamate:NADP+ oxidoreductase (transaminating), EC 1.4.1.13
   NADPH + 2-Oxoglutarate + L-Glutamine + H+ -> NADP + 2 L-Glutamate  (cytosol)

2. L-Aspartate:2-oxoglutarate aminotransferase, EC 2.6.1.1
   2-Oxoglutarate + L-Aspartate <-> L-Glutamate + Oxaloacetate  (cytosol)

3. L-Glutamate:NADP+ oxidoreductase (deaminating), EC 1.4.1.3, 1.4.1.4
   NADPH + NH3 + 2-Oxoglutarate + H+ -> H2O + NADP + L-Glutamate  (cytosol)

4. L-Glutamine amidohydrolase, EC 3.5.1.2, 3.5.1.38, 6.3.5.5
   H2O + L-Glutamine -> NH3 + L-Glutamate  (cytosol)

Subsystem: Alanine, aspartate and glutamate metabolism